L-homocysteine biosynthesis in Millerozyma farinosa CBS 7064

Class: Amino-acid biosynthesis. Proteins placed by automatic annotation (unreviewed entries).

Sub-pathway: L-homocysteine from S-adenosyl-L-homocysteine
Step 1 of 1: adenosylhomocysteinase (EC 3.13.2.1). Genes: Piso0_000074 (GNLVRS01_PISO0B01607g, G8YT10), Piso0_000074 (GNLVRS01_PISO0A01430g, G8YUG2)
  S-adenosyl-L-homocysteine + H2O = L-homocysteine + adenosine [RHEA:21708]
